Regulon: Peaxi162Scf00131g00415 targets
Species: Petunia axillaris
Database: PlantRegMap
Method: promoter scan with the factor's binding motif, no further support

Genes with the motif in their promoter (746):
Peaxi162Scf00931g00119, Peaxi162Scf00541g00329, Peaxi162Scf00613g00044, Peaxi162Scf00541g00632, Peaxi162Scf00033g00415, Peaxi162Scf00129g00239, Peaxi162Scf00801g00218, Peaxi162Scf00855g00230, Peaxi162Scf00464g00433, Peaxi162Scf00270g00009, Peaxi162Scf00548g00018, Peaxi162Scf00063g00159, Peaxi162Scf00121g00414, Peaxi162Scf00052g02011, Peaxi162Scf00679t00001, Peaxi162Scf00017g03277, Peaxi162Scf00828g00118, Peaxi162Scf00133g00155, Peaxi162Scf01985g00010, Peaxi162Scf00193t00011, Peaxi162Scf00274g00115, Peaxi162Scf00152g00731, Peaxi162Scf01024g00009, Peaxi162Scf00074g00526, Peaxi162Scf00072g00229,
Peaxi162Scf00658g00029, Peaxi162Scf00915g00228, Peaxi162Scf00345t00061, Peaxi162Scf00531g00038, Peaxi162Scf00361g00910, Peaxi162Scf00038g01131, Peaxi162Scf00362g01184, Peaxi162Scf00876g00021, Peaxi162Scf00237t00001, Peaxi162Scf01010g00117, Peaxi162Scf00797g00012, Peaxi162Scf00041g00432, Peaxi162Scf01901t00001, Peaxi162Scf00001g10221, Peaxi162Scf00111g01456, Peaxi162Scf00835g00317, Peaxi162Scf00119g01534, Peaxi162Scf00047g00053, Peaxi162Scf00095g00072, Peaxi162Scf00562g00038, Peaxi162Scf00066g00164, Peaxi162Scf00026g02512, Peaxi162Scf00468g00007, Peaxi162Scf01010g00216, Peaxi162Scf00316g00521,
Peaxi162Scf00059g00129, Peaxi162Scf00255t00001, Peaxi162Scf01447g00015, Peaxi162Scf00334t00061, Peaxi162Scf00336g01717, Peaxi162Scf00073g00028, Peaxi162Scf00362g00038, Peaxi162Scf00947g00421, Peaxi162Scf00251g00097, Peaxi162Scf01132g00141, Peaxi162Scf00160g00521, Peaxi162Scf00520g00221, Peaxi162Scf00002g00511, Peaxi162Scf00712g00611, Peaxi162Scf00815g00038, Peaxi162Scf00013g00937, Peaxi162Scf00038g01951, Peaxi162Scf00351g00530, Peaxi162Scf00001g03224, Peaxi162Scf00003t00279, Peaxi162Scf00104t00121, Peaxi162Scf00459g00810, Peaxi162Scf00006g00811, Peaxi162Scf00022g00037, Peaxi162Scf00845g00119,
Peaxi162Scf00536g00112, Peaxi162Scf00314g00524, Peaxi162Scf00126g00241, Peaxi162Scf00016g00826, Peaxi162Scf00993g00120, Peaxi162Scf00223t00011, Peaxi162Scf00128g00826, Peaxi162Scf77303g00001, Peaxi162Scf00109g00152, Peaxi162Scf00583g00310, Peaxi162Scf00271g00023, Peaxi162Scf00158g00123, Peaxi162Scf00519g00423, Peaxi162Scf00624g00036, Peaxi162Scf00116g01410, Peaxi162Scf00354g00068, Peaxi162Scf00420g00141, Peaxi162Scf00026g00228, Peaxi162Scf00126g00231, Peaxi162Scf00253g00224, Peaxi162Scf00170g00121, Peaxi162Scf00293t00021, Peaxi162Scf00071g00940, Peaxi162Scf00332g00329, Peaxi162Scf00551g00069,
Peaxi162Scf00017g02910, Peaxi162Scf01694g00020, Peaxi162Scf00078g01335, Peaxi162Scf00152g01234, Peaxi162Scf00560g00734, Peaxi162Scf00745g00015, Peaxi162Scf00194g00635, Peaxi162Scf00345g00619, Peaxi162Scf01178g00019, Peaxi162Scf01558g00018, Peaxi162Scf00981g00013, Peaxi162Scf00024g01312, Peaxi162Scf00207g01041, Peaxi162Scf00362g00434, Peaxi162Scf00011g01425, Peaxi162Scf00375g00013, Peaxi162Scf00130g00723, Peaxi162Scf00020g01812, Peaxi162Scf00126g01514, Peaxi162Scf00252g00914, Peaxi162Scf00604g00424, Peaxi162Scf00153g00815, Peaxi162Scf00047g01818, Peaxi162Scf00128g00827, Peaxi162Scf00845g00118,
Peaxi162Scf00038g00727, Peaxi162Scf00089g00426, Peaxi162Scf00238g00062, Peaxi162Scf00306t00001, Peaxi162Scf00164g01414, Peaxi162Scf00081g00148, Peaxi162Scf00745g00859, Peaxi162Scf00915g00029, Peaxi162Scf00007g00095, Peaxi162Scf01149g00119, Peaxi162Scf00038g02334, Peaxi162Scf01073g00115, Peaxi162Scf00083g00714, Peaxi162Scf00074g00629, Peaxi162Scf00263g00918, Peaxi162Scf00035t00162, Peaxi162Scf00006g00535, Peaxi162Scf00430g00515, Peaxi162Scf01324g00245, Peaxi162Scf00115g00510, Peaxi162Scf00021g00527, Peaxi162Scf00926g00007, Peaxi162Scf01442t00001, Peaxi162Scf00583g00215, Peaxi162Scf00151g00053,
Peaxi162Scf00889g00224, Peaxi162Scf00340g00071, Peaxi162Scf00481g00732, Peaxi162Scf00078g01124, Peaxi162Scf00656g00316, Peaxi162Scf00921t00021, Peaxi162Scf00344t00131, Peaxi162Scf00569g00417, Peaxi162Scf00825g00311, Peaxi162Scf00450g00858, Peaxi162Scf00039g02111, Peaxi162Scf00477g00003, Peaxi162Scf00010g00116, Peaxi162Scf00075g01919, Peaxi162Scf00546g00419, Peaxi162Scf00770g00316, Peaxi162Scf01328t00021, Peaxi162Scf00068g00172, Peaxi162Scf28772g00001, Peaxi162Scf00128g01224, Peaxi162Scf01462g00001, Peaxi162Scf00798g00322, Peaxi162Scf00757g00113, Peaxi162Scf01347g00135, Peaxi162Scf00038g02414,
Peaxi162Scf00612g00139, Peaxi162Scf00362g01037, Peaxi162Scf00017g02716, Peaxi162Scf00259g00026, Peaxi162Scf00354g00112, Peaxi162Scf00038g02224, Peaxi162Scf00714g00331, Peaxi162Scf00327g00413, Peaxi162Scf00106g01317, Peaxi162Scf00786g00322, Peaxi162Scf00053t00241, Peaxi162Scf00789g00529, Peaxi162Scf00178g00048, Peaxi162Scf00003g05131, Peaxi162Scf00102g01151, Peaxi162Scf00009g03018, Peaxi162Scf00597t00081, Peaxi162Scf01313g00009, Peaxi162Scf00332g00322, Peaxi162Scf00651g00626, Peaxi162Scf00928g00136, Peaxi162Scf00018g00311, Peaxi162Scf00308g00111, Peaxi162Scf00282g00336, Peaxi162Scf00014t00201,
Peaxi162Scf00647g00010, Peaxi162Scf01253g00002, Peaxi162Scf00053g00618, Peaxi162Scf00563g00316, Peaxi162Scf01060g00008, Peaxi162Scf00408g00712, Peaxi162Scf00365g00056, Peaxi162Scf00224g00119, Peaxi162Scf00056g00119, Peaxi162Scf00357t00021, Peaxi162Scf01650g00041, Peaxi162Scf00003g00115, Peaxi162Scf00493g00116, Peaxi162Scf00064g01532, Peaxi162Scf00161g00066, Peaxi162Scf00252g00056, Peaxi162Scf00286g00929, Peaxi162Scf00107t00201, Peaxi162Scf00550g00053, Peaxi162Scf00267g00714, Peaxi162Scf00485g01218, Peaxi162Scf00650t00031, Peaxi162Scf00016g01821, Peaxi162Scf00066g01516, Peaxi162Scf00020g00813,
Peaxi162Scf00052t00022, Peaxi162Scf00263g00522, Peaxi162Scf00232g00091, Peaxi162Scf00316g00329, Peaxi162Scf00618g00415, Peaxi162Scf00106g02313, Peaxi162Scf00658g00426, Peaxi162Scf00207g00642, Peaxi162Scf00650t00033, Peaxi162Scf00322g00917, Peaxi162Scf00472g00081, Peaxi162Scf00119g00137, Peaxi162Scf00290g00102, Peaxi162Scf00027g00213, Peaxi162Scf00178g00113, Peaxi162Scf00114t00051, Peaxi162Scf00211g00234, Peaxi162Scf00141g01331, Peaxi162Scf00305g00521, Peaxi162Scf00089g01432, Peaxi162Scf01132g00351, Peaxi162Scf00058t00101, Peaxi162Scf00359t00021, Peaxi162Scf00035t00161, Peaxi162Scf00078g01021,
Peaxi162Scf00133g00016, Peaxi162Scf00134g01716, Peaxi162Scf00109g10114, Peaxi162Scf00006g00433, Peaxi162Scf00403g00524, Peaxi162Scf00253g00217, Peaxi162Scf01194g00134, Peaxi162Scf00928g00026, Peaxi162Scf00316g00045, Peaxi162Scf00177g00220, Peaxi162Scf00129g01535, Peaxi162Scf00002g02218, Peaxi162Scf00180g00029, Peaxi162Scf00382g00826, Peaxi162Scf00539g00053, Peaxi162Scf00111g01413, Peaxi162Scf00386g00004, Peaxi162Scf00713g00043, Peaxi162Scf00171g00065, Peaxi162Scf00244g00413, Peaxi162Scf00288g01313, Peaxi162Scf00004g03717, Peaxi162Scf00024g00139, Peaxi162Scf00452g00834, Peaxi162Scf00247g00314,
Peaxi162Scf00058g02410, Peaxi162Scf00991g00013, Peaxi162Scf00622g00010, Peaxi162Scf00304g00075, Peaxi162Scf00114t00121, Peaxi162Scf01473g00011, Peaxi162Scf00221t00061, Peaxi162Scf00020g01126, Peaxi162Scf00454g00012, Peaxi162Scf00132g01313, Peaxi162Scf00681g00018, Peaxi162Scf00025g01320, Peaxi162Scf00015g00410, Peaxi162Scf00272g00049, Peaxi162Scf00120g00721, Peaxi162Scf00038g01911, Peaxi162Scf00418g00024, Peaxi162Scf00719t00012, Peaxi162Scf00128g00443, Peaxi162Scf00205g01124, Peaxi162Scf01607t00001, Peaxi162Scf00123g01726, Peaxi162Scf00073g00226, Peaxi162Scf00475g00416, Peaxi162Scf00517g00431,
Peaxi162Scf00444t00031, Peaxi162Scf01572g00004, Peaxi162Scf00038g00722, Peaxi162Scf00274g00523, Peaxi162Scf00001g03411, Peaxi162Scf00609g00062, Peaxi162Scf00395t00071, Peaxi162Scf00094g01915, Peaxi162Scf00170g00123, Peaxi162Scf00776g00116, Peaxi162Scf00585g00014, Peaxi162Scf00170g00413, Peaxi162Scf00474g00732, Peaxi162Scf00128g00166, Peaxi162Scf01440g00025, Peaxi162Scf00207g01530, Peaxi162Scf00141t00131, Peaxi162Scf00613g00021, Peaxi162Scf00717g00001, Peaxi162Scf00102g01138, Peaxi162Scf03976g00009, Peaxi162Scf00915g00252, Peaxi162Scf00056g00311, Peaxi162Scf00063g00244, Peaxi162Scf00047g01633,
Peaxi162Scf00938g00312, Peaxi162Scf00287g00141, Peaxi162Scf01056g00238, Peaxi162Scf00745g00858, Peaxi162Scf00811t00021, Peaxi162Scf00165g01727, Peaxi162Scf00771g00310, Peaxi162Scf00584g00112, Peaxi162Scf00207g01622, Peaxi162Scf00145g00187, Peaxi162Scf00677g00332, Peaxi162Scf00342g00025, Peaxi162Scf00464g00431, Peaxi162Scf00111g01477, Peaxi162Scf00011g00293, Peaxi162Scf00351g00911, Peaxi162Scf00377g00076, Peaxi162Scf00416g00516, Peaxi162Scf00447g00116, Peaxi162Scf00122g02417, Peaxi162Scf00837g00009, Peaxi162Scf00038g00222, Peaxi162Scf00424g00414, Peaxi162Scf00764g00112, Peaxi162Scf00624g00046,
Peaxi162Scf58225g00003, Peaxi162Scf00075g01237, Peaxi162Scf00024g01311, Peaxi162Scf01445g00115, Peaxi162Scf00446g00052, Peaxi162Scf00452g00331, Peaxi162Scf00468g00008, Peaxi162Scf00207g00840, Peaxi162Scf00058g02212, Peaxi162Scf00464g00325, Peaxi162Scf00090t00181, Peaxi162Scf00373g00122, Peaxi162Scf00106t00071, Peaxi162Scf00550g00549, Peaxi162Scf00097t00141, Peaxi162Scf00126t00071, Peaxi162Scf00316g00058, Peaxi162Scf00194g00630, Peaxi162Scf00362g11102, Peaxi162Scf00088g01217, Peaxi162Scf00065g00211, Peaxi162Scf00013g03437, Peaxi162Scf00039g00818, Peaxi162Scf00048g00207, Peaxi162Scf00389g00949,
Peaxi162Scf00594g00523, Peaxi162Scf00013t00252, Peaxi162Scf00064g00826, Peaxi162Scf00212g00516, Peaxi162Scf00034g02725, Peaxi162Scf00498g00736, Peaxi162Scf00276t00111, Peaxi162Scf00628g00064, Peaxi162Scf00011g00363, Peaxi162Scf00793g00320, Peaxi162Scf00358g00058, Peaxi162Scf00050g02313, Peaxi162Scf00789t00052, Peaxi162Scf00517g00518, Peaxi162Scf00153g01013, Peaxi162Scf00168g00074, Peaxi162Scf00284g00033, Peaxi162Scf00332g00015, Peaxi162Scf00152g00827, Peaxi162Scf00096g01846, Peaxi162Scf00074g01819, Peaxi162Scf00714g00334, Peaxi162Scf00793g00362, Peaxi162Scf00904g00326, Peaxi162Scf00020g01228,
Peaxi162Scf00498g00131, Peaxi162Scf00163g00092, Peaxi162Scf00037g01216, Peaxi162Scf00375g00003, Peaxi162Scf00474g00213, Peaxi162Scf00658g00636, Peaxi162Scf00406g01119, Peaxi162Scf00605g00044, Peaxi162Scf00249g00812, Peaxi162Scf00003g02442, Peaxi162Scf00703g00012, Peaxi162Scf00494g00513, Peaxi162Scf00316g00411, Peaxi162Scf00107g01625, Peaxi162Scf01176g00135, Peaxi162Scf00374g00732, Peaxi162Scf00957g00226, Peaxi162Scf00153g00134, Peaxi162Scf00538g00229, Peaxi162Scf00301g00615, Peaxi162Scf00115g01117, Peaxi162Scf00225g00412, Peaxi162Scf00152g01538, Peaxi162Scf00288g00912, Peaxi162Scf00145g00103,
Peaxi162Scf00084g00915, Peaxi162Scf00074g00634, Peaxi162Scf00444g00238, Peaxi162Scf00231g00250, Peaxi162Scf00078g01329, Peaxi162Scf00409g00220, Peaxi162Scf00433g00028, Peaxi162Scf00619g00911, Peaxi162Scf00080g00202, Peaxi162Scf00274g00346, Peaxi162Scf00176g01520, Peaxi162Scf00222g00523, Peaxi162Scf00030g00277, Peaxi162Scf00259g00710, Peaxi162Scf00417g01337, Peaxi162Scf00171g01126, Peaxi162Scf00916g00007, Peaxi162Scf00332t00002, Peaxi162Scf00003g03027, Peaxi162Scf01347g00132, Peaxi162Scf00222g00058, Peaxi162Scf00135g00138, Peaxi162Scf00620g00241, Peaxi162Scf00407g00416, Peaxi162Scf00081g00088,
Peaxi162Scf01302g00033, Peaxi162Scf00392g00028, Peaxi162Scf00349t00032, Peaxi162Scf00024g00138, Peaxi162Scf00110g00715, Peaxi162Scf00226g00320, Peaxi162Scf00114g00810, Peaxi162Scf00285g00720, Peaxi162Scf00102g01235, Peaxi162Scf00247g00612, Peaxi162Scf00054g00197, Peaxi162Scf00262g00611, Peaxi162Scf00935g00005, Peaxi162Scf00640g00034, Peaxi162Scf00472g00069, Peaxi162Scf01311g00020, Peaxi162Scf00314g00530, Peaxi162Scf00767g00418, Peaxi162Scf00003g04919, Peaxi162Scf00968g00210, Peaxi162Scf00276t00011, Peaxi162Scf01426g00018, Peaxi162Scf01164g00024, Peaxi162Scf00682g00114, Peaxi162Scf00011g01641,
Peaxi162Scf03294g00015, Peaxi162Scf01190g00011, Peaxi162Scf00463g00052, Peaxi162Scf00486g00002, Peaxi162Scf00329g00431, Peaxi162Scf00557t00031, Peaxi162Scf01061g00008, Peaxi162Scf00003g01338, Peaxi162Scf00387g00045, Peaxi162Scf00950g00077, Peaxi162Scf00154g00034, Peaxi162Scf00379g00087, Peaxi162Scf00641t00011, Peaxi162Scf00901g00035, Peaxi162Scf00955g00007, Peaxi162Scf02266g00005, Peaxi162Scf00053g00253, Peaxi162Scf00064g01432, Peaxi162Scf00712g00319, Peaxi162Scf00209g00020, Peaxi162Scf00232g00030, Peaxi162Scf00268g00614, Peaxi162Scf00058g00236, Peaxi162Scf00159g00048, Peaxi162Scf00083g00015,
Peaxi162Scf00269g10121, Peaxi162Scf00120g00716, Peaxi162Scf00017g02641, Peaxi162Scf00518g00425, Peaxi162Scf00010g03312, Peaxi162Scf00368g00095, Peaxi162Scf00077t00111, Peaxi162Scf00342g00098, Peaxi162Scf00213g01514, Peaxi162Scf01056g00210, Peaxi162Scf00480g00018, Peaxi162Scf00399g00714, Peaxi162Scf00777g00211, Peaxi162Scf00004g02521, Peaxi162Scf01021t00011, Peaxi162Scf00403g00071, Peaxi162Scf00983g00019, Peaxi162Scf00015g00532, Peaxi162Scf00384g00046, Peaxi162Scf00088g01117, Peaxi162Scf00074g01528, Peaxi162Scf00203t00111, Peaxi162Scf00336g01718, Peaxi162Scf00559g00213, Peaxi162Scf01054g00025,
Peaxi162Scf00827g00063, Peaxi162Scf00753g00052, Peaxi162Scf00714g00424, Peaxi162Scf00326g00045, Peaxi162Scf00178t00001, Peaxi162Scf00700g00435, Peaxi162Scf01290g00246, Peaxi162Scf00493g00117, Peaxi162Scf00207g00637, Peaxi162Scf01058g00150, Peaxi162Scf00128g01143, Peaxi162Scf00107g00053, Peaxi162Scf00441g00318, Peaxi162Scf00258g00724, Peaxi162Scf00064g01825, Peaxi162Scf00013t00251, Peaxi162Scf00264g00328, Peaxi162Scf01027g00012, Peaxi162Scf00159g01112, Peaxi162Scf00254g00712, Peaxi162Scf00133g01416, Peaxi162Scf00406g00093, Peaxi162Scf00429g00017, Peaxi162Scf00411g00817, Peaxi162Scf00024g01313,
Peaxi162Scf00076g00918, Peaxi162Scf00072g00222, Peaxi162Scf00024g02222, Peaxi162Scf00077g00146, Peaxi162Scf00021g00718, Peaxi162Scf00094g00138, Peaxi162Scf00082g00148, Peaxi162Scf01133g00014, Peaxi162Scf00120g00033, Peaxi162Scf01184g00015, Peaxi162Scf00314g00733, Peaxi162Scf00070g00028, Peaxi162Scf00712g00513, Peaxi162Scf01213g00004, Peaxi162Scf00957g00017, Peaxi162Scf00413g00828, Peaxi162Scf00525t00061, Peaxi162Scf00793t00021, Peaxi162Scf00322g00914, Peaxi162Scf00024g00132, Peaxi162Scf00972g00019, Peaxi162Scf00268t00091, Peaxi162Scf00620g00119, Peaxi162Scf00132t00031, Peaxi162Scf00169g00064,
Peaxi162Scf00541g00629, Peaxi162Scf00344g01718, Peaxi162Scf00858g00216, Peaxi162Scf00051g00105, Peaxi162Scf00688g00229, Peaxi162Scf00412g00073, Peaxi162Scf00321g00071, Peaxi162Scf00683g00032, Peaxi162Scf00573g00053, Peaxi162Scf00025g00282, Peaxi162Scf00218g00096, Peaxi162Scf00094t00131, Peaxi162Scf01123g00003, Peaxi162Scf00050g00417, Peaxi162Scf00724g00072, Peaxi162Scf00006g00149, Peaxi162Scf00133g00726, Peaxi162Scf00045g01436, Peaxi162Scf00543g00420, Peaxi162Scf00047g02035, Peaxi162Scf00174g00101, Peaxi162Scf00401g00615, Peaxi162Scf00332g00543, Peaxi162Scf00202g00012, Peaxi162Scf00540g00126,
Peaxi162Scf00783g00313, Peaxi162Scf01211g00117, Peaxi162Scf00136g02012, Peaxi162Scf00216t00011, Peaxi162Scf00098g00815, Peaxi162Scf00305t00041, Peaxi162Scf00531g00332, Peaxi162Scf00516g00215, Peaxi162Scf00543g00421, Peaxi162Scf00294g00813, Peaxi162Scf00120g00020, Peaxi162Scf00434g00727, Peaxi162Scf00188g00931, Peaxi162Scf02107g00001, Peaxi162Scf01121g00112, Peaxi162Scf03648g00022, Peaxi162Scf00772g00610, Peaxi162Scf00038g02237, Peaxi162Scf00195g00522, Peaxi162Scf00266g00081, Peaxi162Scf00353g00744, Peaxi162Scf00560t00031, Peaxi162Scf00122t00062, Peaxi162Scf00129g01124, Peaxi162Scf00063g00311,
Peaxi162Scf00623g00518, Peaxi162Scf00559g00415, Peaxi162Scf00611g00515, Peaxi162Scf00016g01912, Peaxi162Scf00013t00341, Peaxi162Scf00192g00835, Peaxi162Scf01067g00114, Peaxi162Scf00543g00019, Peaxi162Scf00076g00081, Peaxi162Scf00086g00916, Peaxi162Scf00012g00269, Peaxi162Scf00012t00371, Peaxi162Scf00177g00124, Peaxi162Scf00023g00718, Peaxi162Scf00577g00411, Peaxi162Scf00128g00627, Peaxi162Scf00667g00065, Peaxi162Scf00232g00056, Peaxi162Scf00242g01319, Peaxi162Scf00337g00919, Peaxi162Scf00578g00525, Peaxi162Scf00212g00216, Peaxi162Scf00154g00618, Peaxi162Scf00001g00055, Peaxi162Scf00098t00041,
Peaxi162Scf00328g00527, Peaxi162Scf00912g00144, Peaxi162Scf00041g01739, Peaxi162Scf00015g00456, Peaxi162Scf00609g00063, Peaxi162Scf00888g00311, Peaxi162Scf00337g00617, Peaxi162Scf00544g00917, Peaxi162Scf00259t00061, Peaxi162Scf01447g00016, Peaxi162Scf11505g00003, Peaxi162Scf00456g00029, Peaxi162Scf00444g00317, Peaxi162Scf00606g00516, Peaxi162Scf00856g00033, Peaxi162Scf00361g00094, Peaxi162Scf00038g00838, Peaxi162Scf00082g01216, Peaxi162Scf02014g00001, Peaxi162Scf00332g00768, Peaxi162Scf00194g00625, Peaxi162Scf00549g00428, Peaxi162Scf00563g00525, Peaxi162Scf01481t00001, Peaxi162Scf00145t00071,
Peaxi162Scf00048t00131, Peaxi162Scf00015g00109, Peaxi162Scf00003g00473, Peaxi162Scf00117g00211, Peaxi162Scf00303g00012, Peaxi162Scf00130g00618, Peaxi162Scf01172g00034, Peaxi162Scf00064g01633, Peaxi162Scf00171g00419, Peaxi162Scf00258g00921, Peaxi162Scf00718g00051, Peaxi162Scf00020g02236, Peaxi162Scf00475g00713, Peaxi162Scf00379g00086, Peaxi162Scf00254t00141, Peaxi162Scf00090g00211, Peaxi162Scf00970g00159, Peaxi162Scf00072g00021, Peaxi162Scf00456t00004, Peaxi162Scf00014g00287, Peaxi162Scf00015g02918, Peaxi162Scf00002g03915, Peaxi162Scf00612g00138, Peaxi162Scf00095g00416, Peaxi162Scf00480g00036,
Peaxi162Scf00304g01223, Peaxi162Scf01985g00009, Peaxi162Scf00169t00021, Peaxi162Scf00378g00417, Peaxi162Scf00458g00115, Peaxi162Scf00469g00034, Peaxi162Scf00203g00128, Peaxi162Scf00128g00098, Peaxi162Scf00218g00182, Peaxi162Scf00957g00332, Peaxi162Scf00487g00114, Peaxi162Scf00128g00930, Peaxi162Scf00562g00611, Peaxi162Scf01070g10014, Peaxi162Scf00177g01114, Peaxi162Scf00699g00015, Peaxi162Scf00019g00033, Peaxi162Scf00042t00251, Peaxi162Scf00002g00313, Peaxi162Scf00950g00611, Peaxi162Scf00360g00616, Peaxi162Scf00597g00046, Peaxi162Scf00016g01742, Peaxi162Scf00050g00119, Peaxi162Scf00000t00371,
Peaxi162Scf01006g00026, Peaxi162Scf00105g01010, Peaxi162Scf00039g00141, Peaxi162Scf00136g01214, Peaxi162Scf00147g00083, Peaxi162Scf00270g00089, Peaxi162Scf00338g00046, Peaxi162Scf00789g00216, Peaxi162Scf00643g00544, Peaxi162Scf00193t00021, Peaxi162Scf00150g00711, Peaxi162Scf00160g01038, Peaxi162Scf00105g00615, Peaxi162Scf00016g01731, Peaxi162Scf00550g00444, Peaxi162Scf00141g01224, Peaxi162Scf00258g00527, Peaxi162Scf00198t00032, Peaxi162Scf00188g00134, Peaxi162Scf00056g00045, Peaxi162Scf00118g01314
